Organism: Canis familiaris

Inferred computationally, by protein orthology, from the curated human pathway; names of forms and residue numbers follow that pathway's proteins.

Steps (the source gives no order):

Reaction 1: Formation of NR-MED1 Coactivator Complex
Inputs: NR + MED1
Outputs: NR-MED1 Coactivator Complex
Compartment: nucleoplasm
Where:
  NR = any of NR0B2, NR1D1, NR1D2, NR1H2, VDR, NR2C2, NR2F1, NR2F6, PGR, NR4A2, NRBP1 (NEK4), NR4A1, AR, ESR1, ESR2, ESRRG, HNF4A, HNF4G, RORA, RORB, RORC, Homologues of PPARA, PPARD, PPARG(1-505), RXRA, RXRB, RXRG, RARA, ESRRA, ESRRB, THRA, THRB, NR5A1, NR1H3-1, NR1H4, NR1I3-1, NR2E3-1, NR3C2-1, NR4A3-1, NR5A2-1, NR6A1-1, NRBF2-1, NR1I2-1, NR2C1, NR2E1, NR3C1-1
  Homologues of PPARA = any of PPARA
  NR-MED1 Coactivator Complex = complex of NR, MED1
PMID: 15896744, 9653119, 10542397, 15175151, 10235266, 16751179, 11865025

Reaction 2: Formation of NR-NCOR Corepressor Complex
Inputs: NR + NCOR1, NCOR2
Outputs: NR-NCOR CoRepressor Complex
Compartment: nucleoplasm
Where:
  NCOR1, NCOR2 = any of NCOR1, NCOR2
  NR-NCOR CoRepressor Complex = complex of NR, NCOR1, NCOR2
PMID: 15896744, 15175151, 10235266, 16751179, 11865025

Members (49): A0A8I3P3X7, AR, ESR1, ESR2, ESRRA, ESRRB, ESRRG, HNF4A, HNF4G, MED1, NCOR1, NCOR2, NEK4, NR0B2, NR1D1, NR1D2, NR1H2, NR1H3, NR1H4, NR1I3, NR2C1, NR2C2, NR2E1, NR2E3, NR2F1, NR2F6, NR3C1, NR3C2, NR4A1, NR4A2, NR4A3, NR5A1, NR5A2, NR6A1, NRBF2, PGR, PPARA, PPARD, PPARG, RARA, RORA, RORB, RORC, RXRA, RXRB, RXRG, THRA, THRB, VDR

Pathway: Nuclear Receptor transcription pathway
Reactome R-CFA-383280; GO: transcription initiation at RNA polymerase II promoter (GO:0006367)

Parent pathway: Generic Transcription Pathway